Organism: Salinicoccus kekensis. Proteins placed by automatic annotation (unreviewed entries).

Member: phosphatidylglycerol--prolipoprotein diacylglyceryl transferase (EC 2.5.1.145). Genes: lgt (SAMN05878391_2299, A0A285UR01)
  L-cysteinyl-[prolipoprotein] + a 1,2-diacyl-sn-glycero-3-phospho-(1'-sn-glycerol) = an S-1,2-diacyl-sn-glyceryl-L-cysteinyl-[prolipoprotein] + sn-glycerol 1-phosphate + H(+) [RHEA:56712]

Pathway: lipoprotein biosynthesis (diacylglyceryl transfer) (protein modification) in Salinicoccus kekensis.
